Arginine and proline metabolism in Streptomyces rochei NRRL B 2410
Subsystem of EMBL GEMs Streptomyces rochei NRRL B 2410, a genome-scale metabolic model of Streptomyces rochei NRRL B 2410. It holds 39 reactions and 42 genes.
The model file names no subsystems; reactions are grouped by the subsystem or pathway that their identifiers have in BiGG, VMH, KEGG or MetaCyc, so a group may be only a fragment of its pathway.

1. Acetylornithine deacetylase, EC 3.5.1.16
   N2-Acetyl-L-ornithine + H2O -> Acetate + Ornithine  (cytosol)
   Genes: WP_086877425.1

2. Ornithine carbamoyltransferase, EC 2.1.3.3
   Carbamoyl phosphate + Ornithine <-> L-Citrulline + H+ + Phosphate  (cytosol)
   Genes: WP_086875624.1 or WP_086876159.1

3. Argininosuccinate synthase, EC 6.3.4.5
   L-Aspartate + ATP + L-Citrulline -> AMP + N(omega)-(L-Arginino)succinate + H+ + Diphosphate  (cytosol)
   Genes: argG [WP_030977480_1]

4. Argininosuccinate lyase, EC 4.3.2.1
   N(omega)-(L-Arginino)succinate <-> L-Arginine + Fumarate  (cytosol)
   Genes: WP_030973274.1 or argG [WP_030977480_1]

5. Arginine decarboxylase, EC 4.1.1.19
   L-Arginine + H+ -> Agmatine + CO2  (cytosol)
   Genes: WP_037908196.1

6. L Arginine pyruvate transaminase, EC 2.6.1.84
   L-Arginine + Pyruvate <-> L-Alanine + 2-Oxoarginine  (cytosol)
   Genes: WP_019328527.1

7. Oxoarginine decarboxylase, EC 4.1.1.75
   H+ + 2-Oxoarginine -> CO2 + 4-Guanidinobutanal  (cytosol)
   Genes: WP_086876431.1

8. 4 Guanidinobutanoate, EC 1.2.1.54
   H2O + NAD+ + 4-Guanidinobutanal -> 2 H+ + NADH + 4 Guanidinobutanoate  (cytosol)

9. 4-Guanidinobutanoate amidinohydrolase, EC 3.5.3.7
   H2O + 4 Guanidinobutanoate -> 4-Aminobutanoate + Urea  (cytosol)
   Genes: WP_086878796.1

10. 4-aminobutyrate transaminase, EC 2.6.1.19
   4-Aminobutanoate + 2-Oxoglutarate -> L-Glutamate + Succinic semialdehyde  (cytosol)
   Genes: P7W03_RS02930 [WP_019324272_1] or WP_046248461.1 or WP_086877901.1

11. N-acetylglutamate synthase, EC 2.3.1.1
   Acetyl-CoA + L-Glutamate -> N-Acetyl-L-glutamate + CoA + H+  (cytosol)
   Genes: WP_019325166.1 or P7W03_RS20160 [WP_019331035_1]

12. Acetylglutamate kinase, EC 2.7.2.8
   N-Acetyl-L-glutamate + ATP -> N-Acetyl-L-glutamyl 5-phosphate + ADP  (cytosol)
   Genes: WP_019325165.1

13. N-acetyl-g-glutamyl-phosphate reductase, EC 1.2.1.38
   N-Acetyl-L-glutamate 5-semialdehyde + NADP+ + Phosphate <-> N-Acetyl-L-glutamyl 5-phosphate + H+ + NADPH  (cytosol)
   Genes: WP_086875494.1

14. Acetylornithine transaminase, EC 2.6.1.11
   N2-Acetyl-L-ornithine + 2-Oxoglutarate <-> N-Acetyl-L-glutamate 5-semialdehyde + L-Glutamate  (cytosol)
   Genes: P7W03_RS02930 [WP_019324272_1] or P7W03_RS30555 [WP_030971718_1] or WP_086875493.1

15. N-acetylornithine deacetylase
   N-Acetyl-L-glutamate 5-semialdehyde + H2O -> Acetate + L-Glutamate 5-semialdehyde  (cytosol)
   Genes: WP_086877425.1

16. L-glutamate 5-semialdehyde dehydratase (spontaneous)
   L-Glutamate 5-semialdehyde -> 1-Pyrroline-5-carboxylate + H+ + H2O  (cytosol)
   Genes: none (spontaneous)

17. 1-pyrroline-5-carboxylate dehydrogenase, EC 1.5.1.12
   1-Pyrroline-5-carboxylate + 2 H2O + NAD+ -> L-Glutamate + H+ + NADH  (cytosol)
   Genes: pruA [WP_019329773_1]

18. Glutamate 5-kinase, EC 2.7.2.11
   ATP + L-Glutamate -> ADP + L-Glutamate 5-phosphate  (cytosol)
   Genes: WP_078495264.1

19. Glutamate-5-semialdehyde dehydrogenase, EC 1.2.1.41
   L-Glutamate 5-phosphate + H+ + NADPH -> L-Glutamate 5-semialdehyde + NADP+ + Phosphate  (cytosol)
   Genes: P7W03_RS12580 [WP_019331005_1]

20. Glutamate 5 semialdehyde dehydrogenase, EC 1.2.1.41
   L-Glutamate 5-phosphate + H+ + NADH -> L-Glutamate 5-semialdehyde + NAD+ + Phosphate  (cytosol)
   Genes: P7W03_RS12580 [WP_019331005_1]

21. 2-keto-4-methylthiobutyrate transamination, EC 2.6.1.5, 2.6.1.57
   L-Glutamate + 2-keto-4-methylthiobutyrate -> 2-Oxoglutarate + L-Methionine  (cytosol)
   Genes: P7W03_RS25200 [WP_019329733_1]

22. Ornithine transaminase, EC 2.6.1.13
   2-Oxoglutarate + Ornithine -> L-Glutamate + L-Glutamate 5-semialdehyde  (cytosol)
   Genes: P7W03_RS30555 [WP_030971718_1] or WP_086876540.1

23. Putrescine Transaminase, EC 2.6.1.82
   2-Oxoglutarate + Putrescine -> 4-Aminobutanal + L-Glutamate  (cytosol)
   Genes: P7W03_RS30555 [WP_030971718_1]

24. Aminobutyraldehyde dehydrogenase, EC 1.2.1.3
   4-Aminobutanal + H2O + NAD+ -> 4-Aminobutanoate + 2 H+ + NADH  (cytosol)
   Genes: P7W03_RS26075 [WP_019328894_1] or WP_019329859.1 or WP_086876434.1 or WP_086877049.1

25. Pyrroline-5-carboxylate reductase, EC 1.5.1.2
   1-Pyrroline-5-carboxylate + 2 H+ + NADPH -> NADP+ + L-Proline  (cytosol)
   Genes: WP_086876329.1

26. Proline dehydrogenase, EC 1.5.99.8
   FAD + L-Proline -> 1-Pyrroline-5-carboxylate + FADH2 + H+  (cytosol)
   Genes: P7W03_RS25400 [WP_019329772_1]

27. Pyrroline-5-carboxylate reductase(nadh), EC 1.5.99.8
   1-Pyrroline-5-carboxylate + 2 H+ + NADH -> NAD+ + L-Proline  (cytosol)
   Genes: WP_086876329.1

28. Succinate-semialdehyde dehydrogenase (NAD), EC 1.2.1.24
   H2O + NAD+ + Succinic semialdehyde -> 2 H+ + NADH + Succinate  (cytosol)
   Genes: P7W03_RS28440 [WP_019330147_1] or WP_086878462.1 or (WP_019327475.1 and P7W03_RS22115 [WP_062130233_1])

29. Succinate-semialdehyde dehydrogenase (NADP), EC 1.2.1.79
   H2O + NADP+ + Succinic semialdehyde -> 2 H+ + NADPH + Succinate  (cytosol)
   Genes: WP_019327475.1 or P7W03_RS22115 [WP_062130233_1] or WP_086875769.1 or WP_086878462.1 or (WP_019327475.1 and P7W03_RS22115 [WP_062130233_1])

30. Ornithine cyclodeaminase, EC 4.3.1.12
   Ornithine -> Ammonium + L-Proline  (cytosol)
   Genes: WP_086876698.1

31. Ornithine Decarboxylase, EC 4.1.1.17
   H+ + Ornithine -> CO2 + Putrescine  (cytosol)
   Genes: WP_086876029.1

32. Spermidine synthase, EC 2.5.1.16
   S-Adenosylmethioninamine + Putrescine -> 5-Methylthioadenosine + H+ + Spermidine  (cytosol)
   Genes: WP_086876872.1 or WP_086878608.1

33. Methylthioadenosine nucleosidase, EC 3.2.2.9
   5-Methylthioadenosine + H2O -> 5-Methylthio-D-ribose + Adenine  (cytosol)
   Genes: WP_086876530.1

34. 5-methylthioribose kinase, EC 2.7.1.100
   5-Methylthio-D-ribose + ATP -> ADP + H+ + 5-Methylthio-5-deoxy-D-ribose 1-phosphate  (cytosol)

35. 5-methylthioribose-1-phosphate isomerase, EC 5.3.1.23
   5-Methylthio-5-deoxy-D-ribose 1-phosphate <-> 5-Methylthio-5-deoxy-D-ribulose 1-phosphate  (cytosol)
   Genes: WP_086876263.1

36. 5-Methylthio-5-deoxy-D-ribulose 1-phosphate dehydratase, EC 4.2.1.109
   5-Methylthio-5-deoxy-D-ribulose 1-phosphate -> H2O + 2,3-diketo-5-methylthio-1-phosphopentane  (cytosol)

37. 2 3 diketo 5 methylthio 1 phosphopentane degradation reaction
   3 H2O + 2,3-diketo-5-methylthio-1-phosphopentane -> Formate + 6 H+ + Phosphate + 2-keto-4-methylthiobutyrate  (cytosol)

38. Adenosylmethionine decarboxylase, EC 4.1.1.50
   S-Adenosyl-L-methionine + H+ -> S-Adenosylmethioninamine + CO2  (cytosol)

39. Carbamoyl-phosphate synthase (glutamine-hydrolysing), EC 6.3.5.5
   2 ATP + L-Glutamine + H2O + Bicarbonate -> 2 ADP + Carbamoyl phosphate + L-Glutamate + 2 H+ + Phosphate  (cytosol)
   Genes: carB [WP_086878622_1] or carA [WP_086878623_1]

Genes: P7W03_RS02930, WP_046248461.1, WP_086877901.1, P7W03_RS26075, WP_019329859.1, WP_086876434.1, WP_086877049.1, WP_019325165.1, WP_019325166.1, P7W03_RS20160, WP_086877425.1, P7W03_RS30555, WP_086875493.1, WP_086875494.1, WP_037908196.1, WP_030973274.1, argG, WP_019328527.1, carB, carA, P7W03_RS12580, WP_078495264.1, WP_086878796.1, WP_086876530.1, WP_086876263.1, WP_086876431.1, WP_086875624.1, WP_086876159.1, WP_086876698.1, WP_086876029.1, WP_086876540.1, pruA, WP_086876329.1, P7W03_RS25400, WP_086876872.1, WP_086878608.1, P7W03_RS28440, WP_086878462.1, WP_019327475.1, P7W03_RS22115, WP_086875769.1, P7W03_RS25200